MapMan bin: Carbohydrate metabolism > nucleotide sugar biosynthesis > UDP-D-galacturonic acid synthesis > salvage biosynthesis
Species: Arabidopsis thaliana
Database: MapMan bin assignment (Mercator4 X4, Ensembl Plants 39)
Identifier: 3.8.4.2
Parent bin: Carbohydrate metabolism > nucleotide sugar biosynthesis > UDP-D-galacturonic acid synthesis
Child terms with annotated genes: Carbohydrate metabolism > nucleotide sugar biosynthesis > UDP-D-galacturonic acid synthesis > salvage biosynthesis > galacturonokinase (1)

Carbohydrate metabolism > nucleotide sugar biosynthesis > UDP-D-galacturonic acid synthesis > salvage biosynthesis > galacturonokinase (1):
- GalAK (galacturonic acid kinase)
